A KEGG organism pathway
Organism: Leptolyngbya sp. NIES-3755 (Prokaryotes > Bacteria > Cyanobacteriota > Leptolyngbya)
Derived from the reference map by orthology, which does not show that the pathway is active here.

Reaction sequence 1:
Step 1: Ammonia => L-Glutamine. ATP + L-Glutamate + Ammonia <=> ADP + Orthophosphate + L-Glutamine (R00253, EC 6.3.1.2). Catalysed by glutamine synthetase: LEP3755_26670, LEP3755_00530, LEP3755_45570, LEP3755_28840, LEP3755_41240.
Step 2: L-Glutamine => Carbamoyl phosphate. 2 ATP + L-Glutamine + HCO3- + H2O <=> 2 ADP + Orthophosphate + L-Glutamate + Carbamoyl phosphate (R00575, EC 6.3.5.5). Catalysed by carbamoyl-phosphate synthase large subunit: LEP3755_45430; carbamoyl-phosphate synthase small subunit: LEP3755_09540.
Step 3: Carbamoyl phosphate => L-Citrulline. Carbamoyl phosphate + L-Ornithine <=> Orthophosphate + L-Citrulline (R01398, EC 2.1.3.3). Catalysed by ornithine carbamoyltransferase: LEP3755_12920.
Step 4: L-Citrulline => N-(L-Arginino)succinate. ATP + L-Citrulline + L-Aspartate <=> AMP + Diphosphate + N-(L-Arginino)succinate (R01954, EC 6.3.4.5). Catalysed by argininosuccinate synthase: LEP3755_61630.
Step 5: N-(L-Arginino)succinate => L-Arginine. N-(L-Arginino)succinate <=> Fumarate + L-Arginine (R01086, EC 4.3.2.1). Catalysed by argininosuccinate lyase: LEP3755_00920.
Step 6: L-Arginine => CO2 + Ammonia. L-Arginine + 2 H2O <=> L-Ornithine + CO2 + 2 Ammonia (R13308, EC 3.5.3.27). Catalysed by arginine dihydrolase / ornithine cyclodeaminase: LEP3755_02960.

Reaction sequence 2:
Step 1: L-Glutamate => N-Acetyl-L-glutamate. Acetyl-CoA + L-Glutamate <=> CoA + N-Acetyl-L-glutamate (R00259, EC 2.3.1.1). Catalysed by glutamate N-acetyltransferase / amino-acid N-acetyltransferase: LEP3755_57680.
Step 2: N-Acetyl-L-glutamate => N-Acetyl-L-glutamate 5-phosphate. ATP + N-Acetyl-L-glutamate <=> ADP + N-Acetyl-L-glutamate 5-phosphate (R02649, EC 2.7.2.8). Catalysed by acetylglutamate kinase: LEP3755_18050.
Step 3: N-Acetyl-L-glutamate 5-phosphate => N-Acetyl-L-glutamate 5-semialdehyde. N-Acetyl-L-glutamate 5-semialdehyde + Orthophosphate + NADP+ <=> N-Acetyl-L-glutamate 5-phosphate + NADPH + H+ (R03443, EC 1.2.1.38). Catalysed by N-acetyl-gamma-glutamyl-phosphate reductase: LEP3755_58570.
Step 4: N-Acetyl-L-glutamate 5-semialdehyde => N-Acetylornithine. N-Acetylornithine + 2-Oxoglutarate <=> N-Acetyl-L-glutamate 5-semialdehyde + L-Glutamate (R02283, EC 2.6.1.11). Catalysed by acetylornithine/N-succinyldiaminopimelate aminotransferase: LEP3755_32640.
Step 5: N-Acetylornithine <=> L-Ornithine. N-Acetylornithine + L-Glutamate <=> L-Ornithine + N-Acetyl-L-glutamate (R02282, EC 2.3.1.35). Catalysed by glutamate N-acetyltransferase / amino-acid N-acetyltransferase: LEP3755_57680.

Further reactions:
- L-Glutamate <=> Ammonia. L-Glutamate + NADP+ + H2O <=> 2-Oxoglutarate + Ammonia + NADPH + H+ (R00248, EC 1.4.1.4). Catalysed by glutamate dehydrogenase (NADP+): LEP3755_22520.
- L-Glutamine => Ammonia. L-Glutamine + H2O <=> L-Glutamate + Ammonia (R00256, EC 3.5.1.2, 6.3.5.5). Catalysed by glutaminase: LEP3755_36360, LEP3755_06260; carbamoyl-phosphate synthase large subunit: LEP3755_45430; carbamoyl-phosphate synthase small subunit: LEP3755_09540; phosphoribosylformylglycinamidine synthase subunit PurQ / glutaminase: LEP3755_33600.
- Urea <=> Urea-1-carboxylate. ATP + Urea + HCO3- <=> ADP + Orthophosphate + Urea-1-carboxylate (R00774, EC 6.3.4.6). Catalysed by urea/guanidine carboxylase: LEP3755_21500.
- Urea => Ammonia + HCO3-. Urea + 2 H2O <=> HCO3- + 2 Ammonia (R13420, EC 3.5.1.5). Catalysed by urease subunit alpha: LEP3755_17410; urease subunit beta: LEP3755_51870; urease subunit gamma: LEP3755_51860.
- 2-Oxoglutarate => L-Glutamate. L-Aspartate + 2-Oxoglutarate <=> Oxaloacetate + L-Glutamate (R00355, EC 2.6.1.1). Catalysed by aspartate aminotransferase: LEP3755_41790.

Compounds on the reference map, across all species:
CO2; Ammonia; L-Glutamate; 2-Oxoglutarate; L-Aspartate; L-Arginine; L-Glutamine; L-Ornithine; Urea; Fumarate; Carbamoyl phosphate; L-Citrulline; N-Acetylornithine; N-Acetyl-L-glutamate; Urea-1-carboxylate; N-Acetyl-L-glutamate 5-semialdehyde; N-(L-Arginino)succinate; N-Acetyl-L-glutamate 5-phosphate; N-Acetyl-L-citrulline; LysW-L-glutamate; LysW-L-glutamyl 5-phosphate; LysW-L-glutamate 5-semialdehyde; LysW-L-ornithine

Name of this pathway: Arginine biosynthesis - Leptolyngbya sp. NIES-3755
KEGG pathway len00220
Class: Metabolism > Amino acid metabolism

Modules complete in this genome:
- Ornithine biosynthesis, glutamate => ornithine (M00028)
- Arginine biosynthesis, ornithine => arginine (M00844)
- Ornithine-ammonia cycle (M00978)

Related pathways:
- Citrate cycle (TCA cycle); Pyrimidine metabolism; Alanine, aspartate and glutamate metabolism; Arginine and proline metabolism; D-Amino acid metabolism; Nitrogen metabolism
